UDP-alpha-D-glucuronate biosynthesis in Nostoc cycadae WK-1

Class: Nucleotide-sugar biosynthesis. Proteins placed by automatic annotation (unreviewed entries).

Sub-pathway: UDP-alpha-D-glucuronate from UDP-alpha-D-glucose
Step 1 of 1: UDP-glucose 6-dehydrogenase (EC 1.1.1.22). Genes: NCWK1_3700 (A0A2H6LL55)
  UDP-alpha-D-glucose + 2 NAD(+) + H2O = UDP-alpha-D-glucuronate + 2 NADH + 3 H(+) [RHEA:23596]
